Cell Envelope Biosynthesis in Paenibacillus polymyxa SC2
Subsystem of EMBL GEMs Paenibacillus polymyxa SC2, a genome-scale metabolic model of Paenibacillus polymyxa SC2. It holds 116 reactions and 59 genes.
The model file names no subsystems; reactions are grouped by the subsystem or pathway that their identifiers have in BiGG, VMH, KEGG or MetaCyc, so a group may be only a fragment of its pathway.

1. 3-oxoacyl-[acyl-carrier-protein] reductase (n-C4:0), EC 1.1.1.100
   Acetoacetyl-ACP + H+ + NADPH <=> (3R)-3-Hydroxyacyl-[acyl-carrier protein] + NADP+  (cytosol)
   Genes: WP_013369350.1 or WP_013369744.1 or WP_013370744.1 or WP_013372857.1 or WP_013373559.1 or WP_013373776.1

2. 3-hydroxyacyl-[acyl-carrier-protein] dehydratase (n-C4:0), EC 4.2.1.58
   (3R)-3-Hydroxyacyl-[acyl-carrier protein] => But-2-enoyl-[acyl-carrier protein] + H2O  (cytosol)

3. Enoyl-[acyl-carrier-protein] reductase (NADH) (n-C4:0), EC 2.3.1.-
   But-2-enoyl-[acyl-carrier protein] + H+ + NADH => Butyryl-ACP (n-C4:0ACP) + NAD+  (cytosol)
   Genes: WP_013371185.1

4. 3-oxoacyl-[acyl-carrier-protein] synthase (n-C6:0), EC 2.3.1.86
   Butyryl-ACP (n-C4:0ACP) + H+ + Malonyl-[acyl-carrier protein] => 3-Oxohexanoyl-[acyl-carrier protein] + Acyl carrier protein + CO2  (cytosol)
   Genes: WP_013368717.1 or WP_013370638.1 or WP_013370641.1 or WP_013371939.1

5. 3-oxoacyl-[acyl-carrier-protein] reductase (n-C6:0), EC 2.3.1.86
   3-Oxohexanoyl-[acyl-carrier protein] + H+ + NADPH <=> (R)-3-Hydroxyhexanoyl-[acyl-carrier protein] + NADP+  (cytosol)
   Genes: WP_013369350.1 or WP_013369744.1 or WP_013370744.1 or WP_013372857.1 or WP_013373559.1 or WP_013373776.1

6. 3-hydroxyacyl-[acyl-carrier-protein] dehydratase (n-C6:0), EC 4.2.1.59
   (R)-3-Hydroxyhexanoyl-[acyl-carrier protein] => H2O + Trans-Hex-2-enoyl-[acyl-carrier protein]  (cytosol)

7. Enoyl-[acyl-carrier-protein] reductase (NADH) (n-C6:0), EC 2.3.1.-
   H+ + NADH + Trans-Hex-2-enoyl-[acyl-carrier protein] => Hexanoyl-ACP (n-C6:0ACP) + NAD+  (cytosol)
   Genes: WP_013371185.1

8. 3-oxoacyl-[acyl-carrier-protein] synthase (n-C8:0), EC 2.3.1.86
   H+ + Hexanoyl-ACP (n-C6:0ACP) + Malonyl-[acyl-carrier protein] => 3-Oxooctanoyl-[acyl-carrier protein] + Acyl carrier protein + CO2  (cytosol)
   Genes: WP_013368717.1 or WP_013370638.1 or WP_013370641.1 or WP_013371939.1

9. 3-oxoacyl-[acyl-carrier-protein] reductase (n-C8:0), EC 2.3.1.86
   3-Oxooctanoyl-[acyl-carrier protein] + H+ + NADPH <=> (R)-3-Hydroxyoctanoyl-[acyl-carrier protein] + NADP+  (cytosol)
   Genes: WP_013369350.1 or WP_013369744.1 or WP_013370744.1 or WP_013372857.1 or WP_013373559.1 or WP_013373776.1

10. 3-hydroxyacyl-[acyl-carrier-protein] dehydratase (n-C8:0), EC 4.2.1.59
   (R)-3-Hydroxyoctanoyl-[acyl-carrier protein] => H2O + Trans-Oct-2-enoyl-[acyl-carrier protein]  (cytosol)

11. Enoyl-[acyl-carrier-protein] reductase (NADH) (n-C8:0), EC 2.3.1.-
   H+ + NADH + Trans-Oct-2-enoyl-[acyl-carrier protein] => NAD+ + Octanoyl-ACP (n-C8:0ACP)  (cytosol)
   Genes: WP_013371185.1

12. 3-oxoacyl-[acyl-carrier-protein] synthase (n-C10:0), EC 2.3.1.86
   H+ + Malonyl-[acyl-carrier protein] + Octanoyl-ACP (n-C8:0ACP) => 3-Oxodecanoyl-[acyl-carrier protein] + Acyl carrier protein + CO2  (cytosol)
   Genes: WP_013368717.1 or WP_013370638.1 or WP_013370641.1 or WP_013371939.1

13. 3-oxoacyl-[acyl-carrier-protein] reductase (n-C10:0), EC 2.3.1.86
   3-Oxodecanoyl-[acyl-carrier protein] + H+ + NADPH <=> (R)-3-Hydroxydecanoyl-[acyl-carrier protein] + NADP+  (cytosol)
   Genes: WP_013369350.1 or WP_013369744.1 or WP_013370744.1 or WP_013372857.1 or WP_013373559.1 or WP_013373776.1

14. 3-hydroxyacyl-[acyl-carrier-protein] dehydratase (n-C10:0), EC 4.2.1.59
   (R)-3-Hydroxydecanoyl-[acyl-carrier protein] => H2O + Trans-Dec-2-enoyl-[acyl-carrier protein]  (cytosol)

15. Enoyl-[acyl-carrier-protein] reductase (NADH) (n-C10:0), EC 2.3.1.-
   H+ + NADH + Trans-Dec-2-enoyl-[acyl-carrier protein] => Decanoyl-ACP (n-C10:0ACP) + NAD+  (cytosol)
   Genes: WP_013371185.1

16. 3-oxoacyl-[acyl-carrier-protein] synthase (n-C12:0), EC 2.3.1.86
   Decanoyl-ACP (n-C10:0ACP) + H+ + Malonyl-[acyl-carrier protein] => 3-Oxododecanoyl-[acyl-carrier protein] + Acyl carrier protein + CO2  (cytosol)
   Genes: WP_013368717.1 or WP_013370638.1 or WP_013370641.1 or WP_013371939.1

17. 3-oxoacyl-[acyl-carrier-protein] reductase (n-C12:0), EC 2.3.1.86
   3-Oxododecanoyl-[acyl-carrier protein] + H+ + NADPH <=> (R)-3-Hydroxydodecanoyl-[acyl-carrier protein] + NADP+  (cytosol)
   Genes: WP_013369350.1 or WP_013369744.1 or WP_013370744.1 or WP_013372857.1 or WP_013373559.1 or WP_013373776.1

18. 3-hydroxyacyl-[acyl-carrier-protein] dehydratase (n-C12:0), EC 4.2.1.59
   (R)-3-Hydroxydodecanoyl-[acyl-carrier protein] => H2O + Trans-Dodec-2-enoyl-[acyl-carrier protein]  (cytosol)

19. Enoyl-[acyl-carrier-protein] reductase (NADH) (n-C12:0), EC 2.3.1.-
   H+ + NADH + Trans-Dodec-2-enoyl-[acyl-carrier protein] => Dodecanoyl-ACP (n-C12:0ACP) + NAD+  (cytosol)
   Genes: WP_013371185.1

20. 3-oxoacyl-[acyl-carrier-protein] synthase (n-C14:0), EC 2.3.1.86
   Dodecanoyl-ACP (n-C12:0ACP) + H+ + Malonyl-[acyl-carrier protein] => 3-Oxotetradecanoyl-[acyl-carrier protein] + Acyl carrier protein + CO2  (cytosol)
   Genes: WP_013368717.1 or WP_013370638.1 or WP_013370641.1 or WP_013371939.1

21. 3-oxoacyl-[acyl-carrier-protein] reductase (n-C14:0), EC 2.3.1.86
   3-Oxotetradecanoyl-[acyl-carrier protein] + H+ + NADPH <=> (R)-3-Hydroxytetradecanoyl-[acyl-carrier protein] + NADP+  (cytosol)
   Genes: WP_013369350.1 or WP_013369744.1 or WP_013370744.1 or WP_013372857.1 or WP_013373559.1 or WP_013373776.1

22. 3-hydroxyacyl-[acyl-carrier-protein] dehydratase (n-C14:0), EC 4.2.1.59
   (R)-3-Hydroxytetradecanoyl-[acyl-carrier protein] => H2O + Trans-Tetradec-2-enoyl-[acyl-carrier protein]  (cytosol)

23. Enoyl-[acyl-carrier-protein] reductase (NADH) (n-C14:0), EC 2.3.1.-
   H+ + NADH + Trans-Tetradec-2-enoyl-[acyl-carrier protein] => Myristoyl-ACP (n-C14:0ACP) + NAD+  (cytosol)
   Genes: WP_013371185.1

24. 3-oxoacyl-[acyl-carrier-protein] synthase (n-C16:0), EC 2.3.1.86
   H+ + Malonyl-[acyl-carrier protein] + Myristoyl-ACP (n-C14:0ACP) => 3-Oxohexadecanoyl-[acyl-carrier protein] + Acyl carrier protein + CO2  (cytosol)
   Genes: WP_013368717.1 or WP_013370638.1 or WP_013370641.1 or WP_013371939.1

25. 3-oxoacyl-[acyl-carrier-protein] reductase (n-C16:0), EC 2.3.1.86
   3-Oxohexadecanoyl-[acyl-carrier protein] + H+ + NADPH <=> R-3-hydroxypalmitoyl-[acyl-carrier protein] + NADP+  (cytosol)
   Genes: WP_013369350.1 or WP_013369744.1 or WP_013370744.1 or WP_013372857.1 or WP_013373559.1 or WP_013373776.1

26. 3-hydroxyacyl-[acyl-carrier-protein] dehydratase (n-C16:0), EC 4.2.1.59
   R-3-hydroxypalmitoyl-[acyl-carrier protein] => H2O + Trans-Hexadec-2-enoyl-[acyl-carrier protein]  (cytosol)

27. Enoyl-[acyl-carrier-protein] reductase (NADH) (n-C16:0), EC 1.3.1.9
   H+ + NADH + Trans-Hexadec-2-enoyl-[acyl-carrier protein] => NAD+ + Palmitoyl-ACP (n-C16:0ACP)  (cytosol)
   Genes: WP_013371185.1

28. 3-oxoacyl-[acyl-carrier-protein] synthase (n-C18:0), EC 2.3.1.41
   H+ + Malonyl-[acyl-carrier protein] + Palmitoyl-ACP (n-C16:0ACP) => 3-Oxooctadecanoyl-[acyl-carrier protein] + Acyl carrier protein + CO2  (cytosol)
   Genes: WP_013368717.1 or WP_013370638.1 or WP_013370641.1 or WP_013371939.1

29. 3-oxoacyl-[acyl-carrier-protein] reductase (n-C18:0), EC 1.1.1.100
   3-Oxooctadecanoyl-[acyl-carrier protein] + H+ + NADPH <=> (R)-3-Hydroxyoctadecanoyl-[acyl-carrier protein] + NADP+  (cytosol)
   Genes: WP_013369350.1 or WP_013369744.1 or WP_013370744.1 or WP_013372857.1 or WP_013373559.1 or WP_013373776.1

30. 3-hydroxyacyl-[acyl-carrier-protein] dehydratase (n-C18:0), EC 4.2.1.61
   (R)-3-Hydroxyoctadecanoyl-[acyl-carrier protein] => H2O + Trans-octadec-2-enoyl-[acyl-carrier protein]  (cytosol)

31. Enoyl-[acyl-carrier-protein] reductase (NADH) (n-C18:0), EC 1.3.1.9
   H+ + NADH + Trans-octadec-2-enoyl-[acyl-carrier protein] => NAD+ + Octadecanoyl-ACP (n-C18:0ACP)  (cytosol)
   Genes: WP_013371185.1

32. Acyl-[acyl-carrier-protein] synthetase (n-C14:0), EC 6.2.1.20
   Acyl carrier protein + ATP + Tetradecanoate (n-C14:0) => AMP + Myristoyl-ACP (n-C14:0ACP) + Diphosphate  (cytosol)
   Genes: WP_013386319.1 or (WP_007429985.1 and WP_013386319.1)

33. Acyl-[acyl-carrier-protein] synthetase  (n-C14:1), EC 6.2.1.20
   Acyl carrier protein + ATP + Tetradecenoate (n-C14:1) => AMP + Diphosphate + Cis-tetradec-7-enoyl-[acyl-carrier protein] (n-C14:1)  (cytosol)
   Genes: WP_013386319.1 or (WP_007429985.1 and WP_013386319.1)

34. 3-oxoacyl-[acyl-carrier-protein] synthase (n-C16:1), EC 2.3.1.41
   H+ + Malonyl-[acyl-carrier protein] + Cis-tetradec-7-enoyl-[acyl-carrier protein] (n-C14:1) => 3-oxo-cis-palm-9-eoyl-[acyl-carrier protein] + Acyl carrier protein + CO2  (cytosol)
   Genes: WP_013370638.1 or WP_013370641.1 or WP_013371939.1

35. 3-oxoacyl-[acyl-carrier-protein] reductase (n-C16:1), EC 1.1.1.100
   3-oxo-cis-palm-9-eoyl-[acyl-carrier protein] + H+ + NADPH => (R)-3-hydroxy-cis-palm-9-eoyl-[acyl-carrier protein] + NADP+  (cytosol)
   Genes: WP_013369350.1 or WP_013369744.1 or WP_013370744.1 or WP_013372857.1 or WP_013373559.1 or WP_013373776.1

36. 3-hydroxyacyl-[acyl-carrier-protein] dehydratase (n-C16:1), EC 4.2.1.61
   (R)-3-hydroxy-cis-palm-9-eoyl-[acyl-carrier protein] => H2O + Trans-3-cis-9-palmitoleoyl-[acyl-carrier protein]  (cytosol)

37. Enoyl-[acyl-carrier-protein] reductase (NADH) (n-C16:1), EC 1.3.1.9
   H+ + NADH + Trans-3-cis-9-palmitoleoyl-[acyl-carrier protein] => Cis-hexadec-9-enoyl-[acyl-carrier protein] (n-C16:1) + NAD+  (cytosol)
   Genes: WP_013371185.1

38. 3-oxoacyl-[acyl-carrier-protein] synthase (n-C18:1), EC 2.3.1.179
   H+ + Cis-hexadec-9-enoyl-[acyl-carrier protein] (n-C16:1) + Malonyl-[acyl-carrier protein] => 3-oxo-cis-vacc-11-enoyl-[acyl-carrier protein] + Acyl carrier protein + CO2  (cytosol)
   Genes: WP_013368717.1 or WP_013370638.1 or WP_013370641.1

39. 3-oxoacyl-[acyl-carrier-protein] reductase (n-C18:1), EC 1.1.1.100
   3-oxo-cis-vacc-11-enoyl-[acyl-carrier protein] + H+ + NADPH => (R)-3-hydroxy-cis-vacc-11-enoyl-[acyl-carrier protein] + NADP+  (cytosol)
   Genes: WP_013369350.1 or WP_013369744.1 or WP_013370744.1 or WP_013372857.1 or WP_013373559.1 or WP_013373776.1

40. 3-hydroxyacyl-[acyl-carrier-protein] dehydratase (n-C18:1), EC 4.2.1.61
   (R)-3-hydroxy-cis-vacc-11-enoyl-[acyl-carrier protein] => H2O + Trans-3-cis-11-vacceoyl-[acyl-carrier protein]  (cytosol)

41. Enoyl-[acyl-carrier-protein] reductase (NADH) (n-C18:1), EC 1.3.1.9
   H+ + NADH + Trans-3-cis-11-vacceoyl-[acyl-carrier protein] => NAD+ + Cis-octadec-11-enoyl-[acyl-carrier protein] (n-C18:1)  (cytosol)
   Genes: WP_013371185.1

42. Acyl-[acyl-carrier-protein] synthetase  (n-C16:0), EC 6.2.1.20
   Acyl carrier protein + ATP + Hexadecanoate (n-C16:0) => AMP + Palmitoyl-ACP (n-C16:0ACP) + Diphosphate  (cytosol)
   Genes: WP_013386319.1 or (WP_007429985.1 and WP_013386319.1)

43. Acyl-[acyl-carrier-protein] synthetase  (n-C16:1)
   Acyl carrier protein + ATP + Hexadecenoate (n-C16:1) => AMP + Cis-hexadec-9-enoyl-[acyl-carrier protein] (n-C16:1) + Diphosphate  (cytosol)
   Genes: WP_013386319.1 or (WP_007429985.1 and WP_013386319.1)

44. Acyl-[acyl-carrier-protein] synthetase  (n-C18:1)
   Acyl carrier protein + ATP + Octadecenoate (n-C18:1) => AMP + Cis-octadec-11-enoyl-[acyl-carrier protein] (n-C18:1) + Diphosphate  (cytosol)
   Genes: WP_013386319.1 or (WP_007429985.1 and WP_013386319.1)

45. Acyl-[acyl-carrier-protein] synthetase  (n-C18:0), EC 6.2.1.20
   Acyl carrier protein + ATP + Octadecanoate (n-C18:0) => AMP + Octadecanoyl-ACP (n-C18:0ACP) + Diphosphate  (cytosol)
   Genes: WP_007429985.1 and WP_013386319.1

46. Acyl-[acyl-carrier-protein] synthetase  (n-C12:0), EC 6.2.1.
   Acyl carrier protein + ATP + Dodecanoate (n-C12:0) => AMP + Dodecanoyl-ACP (n-C12:0ACP) + Diphosphate  (cytosol)
   Genes: WP_007429985.1 and WP_013386319.1

47. Acyl-[acyl-carrier-protein] synthetase  (n-C10:0), EC 6.2.1.20
   Acyl carrier protein + ATP + Decanoate (n-C10:0) => AMP + Decanoyl-ACP (n-C10:0ACP) + Diphosphate  (cytosol)
   Genes: WP_007429985.1 and WP_013386319.1

48. Fatty-acyl-ACP hydrolase, EC 3.1.2.21
   Decanoyl-ACP (n-C10:0ACP) + H2O => Acyl carrier protein + Decanoate (n-C10:0) + H+  (cytosol)

49. Acyl-[acyl-carrier-protein] synthetase  (n-C8:0), EC 6.2.1.
   Acyl carrier protein + ATP + Octanoate (n-C8:0) => AMP + Octanoyl-ACP (n-C8:0ACP) + Diphosphate  (cytosol)
   Genes: WP_007429985.1 and WP_013386319.1

50. Fatty-acyl-ACP hydrolase, EC 3.1.2.21
   H2O + Octanoyl-ACP (n-C8:0ACP) => Acyl carrier protein + H+ + Octanoate (n-C8:0)  (cytosol)

51. Trans-2-decenoyl-ACP isomerase
   Trans-Dec-2-enoyl-[acyl-carrier protein] <=> Cis-dec-3-enoyl-[acyl-carrier protein] (n-C10:1)  (cytosol)

52. 3-oxoacyl-[acyl-carrier-protein] synthase (n-C12:1), EC 2.3.1.41
   Cis-dec-3-enoyl-[acyl-carrier protein] (n-C10:1) + H+ + Malonyl-[acyl-carrier protein] => 3-oxo-cis-dodec-5-enoyl-[acyl-carrier protein] + Acyl carrier protein + CO2  (cytosol)
   Genes: WP_013370638.1 or WP_013370641.1 or WP_013371939.1

53. 3-oxoacyl-[acyl-carrier-protein] reductase (n-C12:1), EC 1.1.1.100
   3-oxo-cis-dodec-5-enoyl-[acyl-carrier protein] + H+ + NADPH => (R)-3-hydroxy-cis-dodec-5-enoyl-[acyl-carrier protein] + NADP+  (cytosol)
   Genes: WP_013369350.1 or WP_013369744.1 or WP_013370744.1 or WP_013372857.1 or WP_013373559.1 or WP_013373776.1

54. 3-hydroxyacyl-[acyl-carrier-protein] dehydratase (n-C12:1), EC 4.2.1.61
   (R)-3-hydroxy-cis-dodec-5-enoyl-[acyl-carrier protein] => H2O + Trans-3-cis-5-dodecenoyl-[acyl-carrier protein]  (cytosol)

55. Enoyl-[acyl-carrier-protein] reductase (NADH) (n-C12:1), EC 1.3.1.9
   H+ + NADH + Trans-3-cis-5-dodecenoyl-[acyl-carrier protein] => Cis-dodec-5-enoyl-[acyl-carrier protein] (n-C12:1) + NAD+  (cytosol)
   Genes: WP_013371185.1

56. 3-oxoacyl-[acyl-carrier-protein] synthase (n-C14:1), EC 2.3.1.41
   Cis-dodec-5-enoyl-[acyl-carrier protein] (n-C12:1) + H+ + Malonyl-[acyl-carrier protein] => 3-oxo-cis-myristol-7-eoyl-[acyl-carrier protein] + Acyl carrier protein + CO2  (cytosol)
   Genes: WP_013370638.1 or WP_013370641.1 or WP_013371939.1

57. 3-oxoacyl-[acyl-carrier-protein] reductase (n-C14:1), EC 1.1.1.100
   3-oxo-cis-myristol-7-eoyl-[acyl-carrier protein] + H+ + NADPH => (R)-3-hydroxy-cis-myristol-7-eoyl-[acyl-carrier protein] + NADP+  (cytosol)
   Genes: WP_013369350.1 or WP_013369744.1 or WP_013370744.1 or WP_013372857.1 or WP_013373559.1 or WP_013373776.1

58. 3-hydroxyacyl-[acyl-carrier-protein] dehydratase (n-C14:1), EC 4.2.1.61
   (R)-3-hydroxy-cis-myristol-7-eoyl-[acyl-carrier protein] => H2O + Trans-3-cis-7-myristoleoyl-[acyl-carrier protein]  (cytosol)

59. Enoyl-[acyl-carrier-protein] reductase (NADH) (n-C14:1), EC 1.3.1.9
   H+ + NADH + Trans-3-cis-7-myristoleoyl-[acyl-carrier protein] => NAD+ + Cis-tetradec-7-enoyl-[acyl-carrier protein] (n-C14:1)  (cytosol)
   Genes: WP_013371185.1

60. D-alanine-D-alanine ligase (reversible), EC 6.3.2.4
   2 D-Alanine + ATP <=> ADP + D-Alanyl-D-alanine + H+ + Phosphate  (cytosol)
   Genes: WP_013369426.1 or WP_013371154.1

61. UDP-N-acetylmuramoyl-L-alanyl-D-glutamyl-meso-2,6-diaminopimeloyl-D-alanyl-D-alanine synthetase, EC 6.3.2.10
   D-Alanyl-D-alanine + ATP + UDP-N-acetylmuramoyl-L-alanyl-D-gamma-glutamyl-meso-2,6-diaminopimelate => ADP + H+ + Phosphate + UDP-N-acetylmuramoyl-L-alanyl-D-glutamyl-meso-2,6-diaminopimeloyl-D-alanyl-D-alanine  (cytosol)
   Genes: WP_013372093.1

62. Phospho-N-acetylmuramoyl-pentapeptide-transferase (meso-2,6-diaminopimelate), EC 2.7.8.13
   Undecaprenyl phosphate + UDP-N-acetylmuramoyl-L-alanyl-D-glutamyl-meso-2,6-diaminopimeloyl-D-alanyl-D-alanine => Undecaprenyl-diphospho-N-acetylmuramoyl-L-alanyl-D-glutamyl-meso-2,6-diaminopimeloyl-D-alanyl-D-alanine + UMP  (cytosol)
   Genes: WP_013372092.1

63. UDP-N-acetylglucosamine-N-acetylmuramyl-(pentapeptide)pyrophosphoryl-undecaprenol N-acetylglucosamine transferase, EC 2.4.1.227
   UDP-N-acetyl-D-glucosamine + Undecaprenyl-diphospho-N-acetylmuramoyl-L-alanyl-D-glutamyl-meso-2,6-diaminopimeloyl-D-alanyl-D-alanine => H+ + Undecaprenyl-diphospho-N-acetylmuramoyl-(N-acetylglucosamine)-L-ala-D-glu-meso-2,6-diaminopimeloyl-D-ala-D-ala + UDP  (cytosol)
   Genes: WP_013369178.1 or WP_013370068.1 or WP_013372089.1

64. PBP substrate translocator
   Undecaprenyl-diphospho-N-acetylmuramoyl-(N-acetylglucosamine)-L-ala-D-glu-meso-2,6-diaminopimeloyl-D-ala-D-ala [cytosol] <=> Undecaprenyl-diphospho-N-acetylmuramoyl-(N-acetylglucosamine)-L-ala-D-glu-meso-2,6-diaminopimeloyl-D-ala-D-ala [extracellular space]

65. Murein polymerizing transglycosylase 2 (three linked units)
   Two linked disacharide pentapeptide murein units (uncrosslinked, middle of chain) + Undecaprenyl-diphospho-N-acetylmuramoyl-(N-acetylglucosamine)-L-ala-D-glu-meso-2,6-diaminopimeloyl-D-ala-D-ala => H+ + Three linked disacharide pentapeptide murein units (uncrosslinked, middle of chain) + Undecaprenyl diphosphate  (extracellular space)
   Genes: WP_013371545.1

66. Murein crosslinking transpeptidase 1A:(A2pm->D-ala) (periplasm)
   Three linked disacharide pentapeptide murein units (uncrosslinked, middle of chain) => 2 D-Alanine + Three disacharide linked murein units (pentapeptide crosslinked tetrapeptide (A2pm->D-ala) tetrapeptide corsslinked tetrapeptide (A2pm->D-ala)) (middle of chain)  (extracellular space)
   Genes: WP_013371545.1

67. Murein D,D-carboxypeptidase (murein5px4px4p) (periplasm), EC 3.4.16.4
   H2O + Three disacharide linked murein units (pentapeptide crosslinked tetrapeptide (A2pm->D-ala) tetrapeptide corsslinked tetrapeptide (A2pm->D-ala)) (middle of chain) => D-Alanine + Three disacharide linked murein units (tetrapeptide crosslinked tetrapeptide (A2pm->D-ala) & tetrapeptide corsslinked tetrapeptide (A2pm->D-ala)) (middle of chain)  (extracellular space)
   Genes: WP_013371735.1

68. Murein polymerizing transglycosylase
   2 Undecaprenyl-diphospho-N-acetylmuramoyl-(N-acetylglucosamine)-L-ala-D-glu-meso-2,6-diaminopimeloyl-D-ala-D-ala => 2 H+ + Two linked disacharide pentapeptide murein units (uncrosslinked, middle of chain) + 2 Undecaprenyl diphosphate  (extracellular space)
   Genes: WP_013371545.1

69. Murein crosslinking transpeptidase 1A:(A2pm->D-ala) (periplasm)
   Two linked disacharide pentapeptide murein units (uncrosslinked, middle of chain) => D-Alanine + Two disacharide linked murein units, pentapeptide crosslinked tetrapeptide (A2pm->D-ala) (middle of chain)  (extracellular space)
   Genes: WP_013371545.1

70. Murein D,D-carboxypeptidase (murein5px4p) (periplasm), EC 3.4.16.4
   H2O + Two disacharide linked murein units, pentapeptide crosslinked tetrapeptide (A2pm->D-ala) (middle of chain) => D-Alanine + Two disacharide linked murein units, tetrapeptide corsslinked tetrapeptide (A2pm->D-ala) (middle of chain)  (extracellular space)
   Genes: WP_013371735.1

71. Murein crosslinking transpeptidase 1B:(A2pm->A2pm) (periplasm)
   Two linked disacharide pentapeptide murein units (uncrosslinked, middle of chain) => D-Alanyl-D-alanine + Two disacharide linked murein units, pentapeptide corsslinked tripeptide (A2pm->A2pm) (middle of chain)  (extracellular space)
   Genes: WP_013371545.1

72. Murein D,D-carboxypeptidase (murein5p5p) (periplasm), EC 3.4.16.4
   H2O + Two linked disacharide pentapeptide murein units (uncrosslinked, middle of chain) => D-Alanine + Two linked disacharide pentapeptide and tetrapeptide murein units (uncrosslinked, middle of chain)  (extracellular space)
   Genes: WP_013371735.1

73. Murein D,D-carboxypeptidase (murein5p4p) (periplasm), EC 3.4.16.4
   H2O + Two linked disacharide pentapeptide and tetrapeptide murein units (uncrosslinked, middle of chain) => D-Alanine + Two linked disacharide tetrapeptide murein units (uncrosslinked, middle of chain)  (extracellular space)
   Genes: WP_013371735.1

74. Ethanolamine ammonia-lyase, EC 4.3.1.7
   Ethanolamine => Acetaldehyde + Ammonium  (cytosol)

75. Fatty-acid-CoA ligase (dodecanoate transport via vectoral Co-A coupling)
   ATP [cytosol] + CoA [cytosol] + Dodecanoate (n-C12:0) [periplasm] + H+ [periplasm] => AMP [cytosol] + Dodecanoyl-CoA (n-C12:0CoA) [cytosol] + H+ [cytosol] + Diphosphate [cytosol]
   Genes: WP_013368714.1

76. Fatty-acid-CoA ligase (tetradecanoate transport via vectoral Co-A coupling)
   ATP [cytosol] + CoA [cytosol] + H+ [periplasm] + Tetradecanoate (n-C14:0) [periplasm] => AMP [cytosol] + H+ [cytosol] + Diphosphate [cytosol] + Tetradecanoyl-CoA (n-C14:0CoA) [cytosol]
   Genes: WP_013368714.1

77. Fatty-acid-CoA thioesterase (tetradecanoate), EC 3.1.2.2
   H2O + Tetradecanoyl-CoA (n-C14:0CoA) => CoA + H+ + Tetradecanoate (n-C14:0)  (cytosol)
   Genes: WP_014599583.1

78. Fatty-acid-CoA ligase (tetradecenoate transport via vectoral Co-A coupling)
   ATP [cytosol] + CoA [cytosol] + H+ [periplasm] + Tetradecenoate (n-C14:1) [periplasm] => AMP [cytosol] + H+ [cytosol] + Diphosphate [cytosol] + Tetradecenoyl-CoA (n-C14:1CoA) [cytosol]
   Genes: WP_013368714.1

79. Fatty-acid-CoA ligase (hexadecanoate transport via vectoral Co-A coupling)
   ATP [cytosol] + CoA [cytosol] + H+ [periplasm] + Hexadecanoate (n-C16:0) [periplasm] => AMP [cytosol] + H+ [cytosol] + Palmitoyl-CoA (n-C16:0CoA) [cytosol] + Diphosphate [cytosol]
   Genes: WP_013368714.1

80. Fatty-acid-CoA thioesterase (hexadecanoate), EC 3.1.2.22
   H2O + Palmitoyl-CoA (n-C16:0CoA) => CoA + H+ + Hexadecanoate (n-C16:0)  (cytosol)
   Genes: WP_014599583.1

81. Fatty-acid-CoA ligase (hexadecenoate transport via vectoral Co-A coupling)
   ATP [cytosol] + CoA [cytosol] + H+ [periplasm] + Hexadecenoate (n-C16:1) [periplasm] => AMP [cytosol] + H+ [cytosol] + Hexadecenoyl-CoA (n-C16:1CoA) [cytosol] + Diphosphate [cytosol]
   Genes: WP_013368714.1

82. Fatty-acid-CoA thioesterase (hexadecenoate)
   H2O + Hexadecenoyl-CoA (n-C16:1CoA) => CoA + H+ + Hexadecenoate (n-C16:1)  (cytosol)
   Genes: WP_014599583.1

83. Fatty-acid-CoA ligase (octadecanoate transport via vectoral Co-A coupling)
   ATP [cytosol] + CoA [cytosol] + H+ [periplasm] + Octadecanoate (n-C18:0) [periplasm] => AMP [cytosol] + H+ [cytosol] + Diphosphate [cytosol] + Stearoyl-CoA (n-C18:0CoA) [cytosol]
   Genes: WP_013368714.1

84. Fatty-acid-CoA thioesterase (octadecanoate), EC 3.1.2.2
   H2O + Stearoyl-CoA (n-C18:0CoA) => CoA + H+ + Octadecanoate (n-C18:0)  (cytosol)

85. Fatty-acid-CoA ligase (octadecenoate transport via vectoral Co-A coupling)
   ATP [cytosol] + CoA [cytosol] + H+ [periplasm] + Octadecenoate (n-C18:1) [periplasm] => AMP [cytosol] + H+ [cytosol] + Octadecenoyl-CoA (n-C18:1CoA) [cytosol] + Diphosphate [cytosol]
   Genes: WP_013368714.1

86. Fatty-acid-CoA ligase (hexanoate transport via vectoral Co-A coupling)
   ATP [cytosol] + CoA [cytosol] + H+ [periplasm] + Hexanoate (n-C6:0) [periplasm] => AMP [cytosol] + H+ [cytosol] + Hexanoyl-CoA (n-C6:0CoA) [cytosol] + Diphosphate [cytosol]
   Genes: WP_013368714.1

87. Fatty-acid-CoA thioesterase (hexanoate)
   H2O + Hexanoyl-CoA (n-C6:0CoA) => CoA + H+ + Hexanoate (n-C6:0)  (cytosol)

88. Glucosamine-1-phosphate N-acetyltransferase, EC 2.3.1.157
   Acetyl-CoA + D-Glucosamine 1-phosphate => N-Acetyl-D-glucosamine 1-phosphate + CoA + H+  (cytosol)
   Genes: WP_013368675.1

89. UDP-N-acetylglucosamine diphosphorylase, EC 2.7.7.23
   N-Acetyl-D-glucosamine 1-phosphate + H+ + UTP => Diphosphate + UDP-N-acetyl-D-glucosamine  (cytosol)
   Genes: WP_013368675.1

90. UDP-N-acetylglucosamine 1-carboxyvinyltransferase, EC 2.5.1.7
   Phosphoenolpyruvate + UDP-N-acetyl-D-glucosamine => Phosphate + UDP-N-acetyl-3-O-(1-carboxyvinyl)-D-glucosamine  (cytosol)
   Genes: WP_013368778.1 or WP_025365343.1

91. UDP-N-acetylenolpyruvoylglucosamine reductase, EC 1.3.1.98
   H+ + NADPH + UDP-N-acetyl-3-O-(1-carboxyvinyl)-D-glucosamine => NADP+ + UDP-N-acetylmuramate  (cytosol)
   Genes: WP_013372088.1

92. UDP-N-acetylmuramoyl-L-alanine synthetase, EC 6.3.2.8
   L-Alanine + ATP + UDP-N-acetylmuramate => ADP + H+ + Phosphate + UDP-N-acetylmuramoyl-L-alanine  (cytosol)
   Genes: WP_013385838.1 or WP_016324656.1

93. UDP-N-acetylmuramoyl-L-alanyl-D-glutamate synthetase, EC 6.3.2.9
   ATP + D-Glutamate + UDP-N-acetylmuramoyl-L-alanine => ADP + H+ + Phosphate + UDP-N-acetylmuramoyl-L-alanyl-D-glutamate  (cytosol)
   Genes: WP_013372091.1

94. UDP-N-acetylmuramoyl-L-alanyl-D-glutamyl-meso-2,6-diaminopimelate synthetase, EC 6.3.2.13
   Meso-2,6-Diaminoheptanedioate + ATP + UDP-N-acetylmuramoyl-L-alanyl-D-glutamate => ADP + H+ + Phosphate + UDP-N-acetylmuramoyl-L-alanyl-D-gamma-glutamyl-meso-2,6-diaminopimelate  (cytosol)
   Genes: WP_013372094.1

95. Alpha-D-glucose cytidylyltransferase, EC 2.7.7.33
   CTP + D-Glucose 1-phosphate + H+ <=> Diphosphate + CDP-glucose  (cytosol)
   Genes: WP_013373382.1

96. CDP glucose 4 6 dehydratase, EC 4.2.1.45
   CDP-glucose => H2O + CDP-4-dehydro-6-deoxy-D-glucose  (cytosol)

97. CDP 4 dehydro 6 deoxyglucose reductase
   H+ + NADH + CDP-4-dehydro-6-deoxy-D-glucose => H2O + NAD+ + CDP-4-dehydro-3-6-dideoxy-D-glucose  (cytosol)

98. CDP abequose synthase
   H+ + NADH + CDP-4-dehydro-3-6-dideoxy-D-glucose => NAD+ + CDP-abequose  (cytosol)

99. Abequosyl transferase
   CDP-abequose + Undecaprenyl diphosphate galactose-rhamnose-mannose => CDP + H+ + Undecaprenyl diphosphate galactose-rhamnose-mannose-abequose  (cytosol)

100. O-antigen Acetyl-Transferase
   Acetyl-CoA + Undecaprenyl diphosphate galactose-rhamnose-mannose-abequose => CoA + Undecaprenyl diphosphate galactose-rhamnose-mannose-abequose-acetyl  (cytosol)

101. Glucose-1-phosphate thymidylyltransferase, EC 2.7.7.24
   DTTP + D-Glucose 1-phosphate + H+ => DTDPglucose + Diphosphate  (cytosol)
   Genes: WP_013373307.1 or WP_013373382.1

102. DTDPglucose 4,6-dehydratase, EC 4.2.1.46
   DTDPglucose => DTDP-4-dehydro-6-deoxy-D-glucose + H2O  (cytosol)
   Genes: WP_013372825.1 or WP_013373305.1 or WP_013373311.1 or WP_013373381.1

103. DTDP-4-dehydrorhamnose 3,5-epimerase, EC 5.1.3.13
   DTDP-4-dehydro-6-deoxy-D-glucose => DTDP-4-dehydro-6-deoxy-L-mannose  (cytosol)
   Genes: WP_013373306.1 or WP_013373379.1

104. DTDP-4-dehydrorhamnose reductase, EC 1.1.1.133
   DTDP-4-dehydro-6-deoxy-L-mannose + H+ + NADPH => DTDP-L-rhamnose + NADP+  (cytosol)
   Genes: WP_013372824.1 or WP_013373304.1

105. Rhamnosyl transferase
   DTDP-L-rhamnose + Undecaprenyl diphosphate galactose => DTDP + H+ + Undecaprenyl diphosphate galactose-rhamnose  (cytosol)

106. Mannosyl transferase
   GDP-D-mannose + Undecaprenyl diphosphate galactose-rhamnose => GDP + H+ + Undecaprenyl diphosphate galactose-rhamnose-mannose  (cytosol)

107. UTP-glucose-1-phosphate uridylyltransferase (irreversible), EC 2.7.7.9
   D-Glucose 1-phosphate + H+ + UTP => Diphosphate + UDPglucose  (cytosol)
   Genes: WP_013369000.1 or WP_013369814.1 or WP_013373314.1

108. UDPglucose 6-dehydrogenase, EC 1.1.1.22
   H2O + 2 NAD+ + UDPglucose => 3 H+ + 2 NADH + UDP-D-glucuronate  (cytosol)
   Genes: WP_013369825.1 or WP_013369842.1 or WP_013372759.1

109. Glutamine-fructose-6-phosphate transaminase, EC 2.6.1.16
   D-Fructose 6-phosphate + L-Glutamine => D-Glucosamine 6-phosphate + L-Glutamate  (cytosol)
   Genes: WP_013373234.1

110. Phosphoglucosamine mutase, EC 5.4.2.10
   D-Glucosamine 1-phosphate <=> D-Glucosamine 6-phosphate  (cytosol)
   Genes: WP_013373235.1

111. Glutamate racemase, EC 5.1.1.3
   D-Glutamate <=> L-Glutamate  (cytosol)
   Genes: WP_013370458.1 or WP_013371235.1

112. Mannose-1-phosphate guanylyltransferase (GDP), EC 2.7.7.22
   GDP + H+ + D-Mannose 1-phosphate => GDP-D-mannose + Phosphate  (cytosol)
   Genes: WP_013369826.1 or WP_013371020.1 or WP_013372722.1

113. Murein D,D-carboxypeptidase (murein5p3p) (periplasm), EC 3.4.16.4
   H2O + Two linked disacharide pentapeptide and tripeptide murein units (uncrosslinked, middle of chain) => D-Alanine + Two linked disacharide tetrapeptide and tripeptide murein units (uncrosslinked, middle of chain)  (extracellular space)
   Genes: WP_013371735.1

114. Myo-inositol 1-phosphatase, EC 3.1.3.25
   H2O + 1D-myo-Inositol 1-phosphate => Myo-Inositol + Phosphate  (cytosol)
   Genes: WP_017428433.1

115. Undecaprenyl-diphosphatase
   H2O + Undecaprenyl diphosphate => H+ + Phosphate + Undecaprenyl phosphate  (cytosol)
   Genes: WP_013370069.1 or WP_013371014.1 or WP_013373128.1

116. Undecaprenol-phosphate galactosephosphotransferase
   2 H+ + Undecaprenyl phosphate + UDPgalactose => UMP + Undecaprenyl diphosphate galactose  (cytosol)